Path2Models BMID000000142829: Phenylalanine metabolism
Organism: Methanosaeta harundinacea (strain 6Ac)
6 reactions and 7 genes.
The model assigns no subsystems; reactions are grouped by the KEGG pathway of their KEGG reaction, so a group may be only a fragment of its pathway. Arrows are two-way because the pipeline did not curate directions.

1. Phenylacetate:CoA ligase, EC 6.2.1.-, 6.2.1.30
   diphosphate(3-) + AMP + phenylacetyl-CoA(4-) <=> CoA + ATP + phenylacetate  (intracellular)
   Genes: MHAR_RS01575 or MHAR_RS03300

2. L-Phenylalanine:2-oxoglutarate aminotransferase, EC 2.6.1.1, 2.6.1.24, 2.6.1.42, 2.6.1.5, 2.6.1.57, 2.6.1.58, 2.6.1.60, 2.6.1.7, 2.6.1.9
   2-oxoglutarate + L-phenylalanine <=> keto-phenylpyruvate + L-glutamate  (intracellular)
   Genes: hisC or MHAR_RS03595 or MHAR_RS07095 or MHAR_RS09515

3. L-phenylalanine:NAD+ oxidoreductase (deaminating), EC 1.4.1.20, 1.4.1.9
   H2O + NAD(+) + L-phenylalanine <=> H(+) + NADH(2-) + NH4(+) + keto-phenylpyruvate  (intracellular)
   Genes: hisC or MHAR_RS03595 or MHAR_RS07095 or MHAR_RS09515

4. L-Phenylalanine:oxygen oxidoreductase (deaminating), EC 1.4.3.2
   H2O + dioxygen + L-phenylalanine <=> NH4(+) + keto-phenylpyruvate + hydrogen peroxide  (intracellular)
   Genes: hisC or MHAR_RS03595 or MHAR_RS07095 or MHAR_RS09515

5. L-phenylalanine:pyruvate aminotransferase, EC 2.6.1.58
   pyruvate + L-phenylalanine <=> keto-phenylpyruvate + L-alanine zwitterion  (intracellular)
   Genes: hisC or MHAR_RS03595 or MHAR_RS07095 or MHAR_RS09515

6. L-Phenylalanine:oxygen 2-oxidoreductase (decarboxylating), EC 1.11.1.21, 1.11.1.7
   dioxygen + L-phenylalanine <=> CO(2) + 2-phenylacetamide  (intracellular)
   Genes: katG

Genes: MHAR_RS01575, MHAR_RS03300, hisC, MHAR_RS03595, MHAR_RS07095, MHAR_RS09515, katG